Proline biosynthesis in Candidatus Saccharimonadaceae bacterium ML1

Genome GCA_030253535.1 (Other_Bacteria); 1 of 4 orthologous groups present.

- OCDMu, Ornithine cyclodeaminase (COG2423; EC 4.3.1.12): SEML1_0300 (WIO45930.1, 346 aa)
  L-ornithine = L-proline + NH4(+)
Not found in this genome: ProB (COG0263), ProA (COG0014), ProC (COG0345)
